1,4-dihydroxy-2-naphthoate biosynthesis in Cellulomonas flavigena DSM 20109

Class: Quinol/quinone metabolism. Proteins placed by automatic annotation (unreviewed entries).

Sub-pathway: 1,4-dihydroxy-2-naphthoate from chorismate
Step 2 of 7: 2-succinyl-5-enolpyruvyl-6-hydroxy-3-cyclohexene-1-carboxylic-acid synthase (EC 2.2.1.9). Genes: menD (Cfla_2722, D5UJH0)
  isochorismate + 2-oxoglutarate + H(+) = 5-enolpyruvoyl-6-hydroxy-2-succinyl-cyclohex-3-ene-1-carboxylate + CO2 [RHEA:25593]
Step 4 of 7: o-succinylbenzoate synthase (EC 4.2.1.113). Genes: menC (Cfla_2723, D5UJH1)
  (1R,6R)-6-hydroxy-2-succinyl-cyclohexa-2,4-diene-1-carboxylate = 2-succinylbenzoate + H2O [RHEA:10196]
Step 6 of 7: 1,4-dihydroxy-2-naphthoyl-CoA synthase (EC 4.1.3.36). Genes: menB (Cfla_2724, D5UJH2)
  2-succinylbenzoyl-CoA + H(+) = 1,4-dihydroxy-2-naphthoyl-CoA + H2O [RHEA:26562]
